N-acetylneuraminate degradation in Mesorhizobium tamadayense

Class: Amino-sugar metabolism. Proteins placed by automatic annotation (unreviewed entries).

Sub-pathway: D-fructose 6-phosphate from N-acetylneuraminate
Step 3 of 5: N-acylglucosamine-6-phosphate 2-epimerase (EC 5.1.3.9). Genes: EH240_29030 (A0A3P3F7R4)
  an N-acyl-D-glucosamine 6-phosphate = an N-acyl-D-mannosamine 6-phosphate [RHEA:23932]
